A KEGG organism pathway
Organism: Bacteroidales bacterium CF (Prokaryotes > Bacteria > Bacteroidota > unclassified Bacteroidales)
Genes are placed on KEGG's reference pathway by orthology. The organism may not use every step.

Reaction sequence 1 (genes listed for only part of it):
1) Phosphoenolpyruvate + D-Erythrose 4-phosphate => 2-Dehydro-3-deoxy-D-arabino-heptonate 7-phosphate. Reaction R01826. No gene is listed for this step.
2) 2-Dehydro-3-deoxy-D-arabino-heptonate 7-phosphate => 3-Dehydroquinate. 2-Dehydro-3-deoxy-D-arabino-heptonate 7-phosphate <=> 3-Dehydroquinate + Orthophosphate (R03083, EC 4.2.3.4). Catalysed by 3-dehydroquinate synthase: aroB (BRDCF_p2022).
3) 3-Dehydroquinate <=> 3-Dehydroshikimate. 3-Dehydroquinate <=> 3-Dehydroshikimate + H2O (R03084, EC 4.2.1.10). Catalysed by 3-dehydroquinate dehydratase I: aroD (BRDCF_p652).
4) 3-Dehydroshikimate <=> Shikimate. Reaction R02413. No gene is listed for this step.
5) Shikimate => Shikimate 3-phosphate. ATP + Shikimate <=> ADP + Shikimate 3-phosphate (R02412, EC 2.7.1.71). Catalysed by shikimate kinase: aroK (BRDCF_p1522).
6) Shikimate 3-phosphate <=> 5-O-(1-Carboxyvinyl)-3-phosphoshikimate. Phosphoenolpyruvate + Shikimate 3-phosphate <=> Orthophosphate + 5-O-(1-Carboxyvinyl)-3-phosphoshikimate (R03460, EC 2.5.1.19). Catalysed by 3-phosphoshikimate 1-carboxyvinyltransferase: aroA (BRDCF_p2023).
7) 5-O-(1-Carboxyvinyl)-3-phosphoshikimate => Chorismate. 5-O-(1-Carboxyvinyl)-3-phosphoshikimate <=> Chorismate + Orthophosphate (R01714, EC 4.2.3.5). Catalysed by chorismate synthase: aroC (BRDCF_p2024).

Reaction sequence 2:
1) Chorismate <=> Prephenate (R01715, EC 5.4.99.5). Catalysed by chorismate mutase: BRDCF_p653, aroF (BRDCF_p311).
2) Prephenate => Phenylpyruvate. Prephenate <=> Phenylpyruvate + H2O + CO2 (R01373, EC 4.2.1.51). Catalysed by prephenate dehydratase: pheA (BRDCF_p656).
3) Phenylpyruvate <=> L-Phenylalanine. L-Phenylalanine + 2-Oxoglutarate <=> Phenylpyruvate + L-Glutamate (R00694, EC 2.6.1.1, 2.6.1.9). Catalysed by aspartate aminotransferase: yugH (BRDCF_p1326); histidinol-phosphate aminotransferase: hisC (BRDCF_p2149).

Reaction sequence 3:
1) Chorismate <=> Prephenate. Reaction R01715 (BRDCF_p653, aroF), as in step 1 of reaction sequence 2.
2) Prephenate <=> 3-(4-Hydroxyphenyl)pyruvate. Prephenate + NAD+ <=> 3-(4-Hydroxyphenyl)pyruvate + CO2 + NADH + H+ (R01728, EC 1.3.1.12). Catalysed by prephenate dehydrogenase: tyrA (BRDCF_p654).
3) 3-(4-Hydroxyphenyl)pyruvate <=> L-Tyrosine. L-Tyrosine + 2-Oxoglutarate <=> 3-(4-Hydroxyphenyl)pyruvate + L-Glutamate (R00734, EC 2.6.1.1, 2.6.1.9). Catalysed by aspartate aminotransferase: yugH; histidinol-phosphate aminotransferase: hisC.

Further reactions:
  Indoleglycerol phosphate <=> L-Tryptophan. L-Serine + Indoleglycerol phosphate <=> L-Tryptophan + D-Glyceraldehyde 3-phosphate + H2O (R02722, EC 4.2.1.20). Catalysed by tryptophan synthase beta chain: trpB2 (BRDCF_p1877).
  L-Arogenate => L-Phenylalanine. L-Arogenate <=> L-Phenylalanine + H2O + CO2 (R00691, EC 4.2.1.51). Catalysed by prephenate dehydratase: pheA.
  Indoleglycerol phosphate <=> Indole. Indoleglycerol phosphate <=> Indole + D-Glyceraldehyde 3-phosphate (R02340, EC 4.2.1.20). Catalysed by tryptophan synthase beta chain: trpB2.
  Indole => L-Tryptophan. L-Serine + Indole <=> L-Tryptophan + H2O (R00674, EC 4.2.1.20). Catalysed by tryptophan synthase beta chain: trpB2.

The pathway described above: Phenylalanine, tyrosine and tryptophan biosynthesis - Bacteroidales bacterium CF
KEGG pathway bacc00400
Class: Metabolism > Amino acid metabolism
